Protein homeostasis > proteolysis > metallopeptidase activities > M16-class metallopeptidase activities > peptidase (PQQL-like)
Zea mays, MapMan bin assignment (MapMan store resource 537)

Identifier: 19.4.5.4.1
Parent bin: Protein homeostasis > proteolysis > metallopeptidase activities > M16-class metallopeptidase activities

Genes assigned to this bin (1):
- LOC100216862 (uncharacterized LOC100216862)
